DTTP biosynthesis in Haliscomenobacter hydrossis DSM 1100

Class: Pyrimidine metabolism. Proteins placed by automatic annotation (unreviewed entries).

Member: thymidylate synthase (EC 2.1.1.45). Genes: thyA (Halhy_4868, F4KZ11)
  dUMP + (6R)-5,10-methylene-5,6,7,8-tetrahydrofolate = 7,8-dihydrofolate + dTMP [RHEA:12104]
